# Valine, leucine and isoleucine degradation - Flavobacteriaceae bacterium AU392
KEGG pathway fbq00280
Organism: Flavobacteriaceae bacterium AU392 (Prokaryotes > Bacteria > Bacteroidota > unclassified Flavobacteriaceae)
Projected from a reference pathway through KEGG orthologs, so not all of it need apply to this organism.
Class: Metabolism > Amino acid metabolism

## Propanoyl-CoA metabolism, propanoyl-CoA => succinyl-CoA (module M00741, partly present)
1) Propanoyl-CoA => (S)-Methylmalonyl-CoA. ATP + Propanoyl-CoA + HCO3- <=> ADP + Orthophosphate + (S)-Methylmalonyl-CoA (R01859, EC 6.4.1.3). Catalysed by propionyl-CoA carboxylase beta subunit: D1817_10335.
2) (S)-Methylmalonyl-CoA <=> (R)-Methylmalonyl-CoA. (R)-Methylmalonyl-CoA <=> (S)-Methylmalonyl-CoA (R02765, EC 5.1.99.1). Catalysed by methylmalonyl-CoA/ethylmalonyl-CoA epimerase: mce (D1817_01835).
3) (R)-Methylmalonyl-CoA <=> Succinyl-CoA (R00833, EC 5.4.99.2). Catalysed by methylmalonyl-CoA mutase: D1817_06620, D1817_06625.

## Further reactions
- L-Leucine <=> 4-Methyl-2-oxopentanoate. L-Leucine + 2-Oxoglutarate <=> 4-Methyl-2-oxopentanoate + L-Glutamate (R01090, EC 2.6.1.42). Catalysed by branched-chain amino acid aminotransferase: D1817_04545, D1817_05565, D1817_07505, D1817_13560.
- 4-Methyl-2-oxopentanoate + Thiamin diphosphate => 3-Methyl-1-hydroxybutyl-ThPP. 4-Methyl-2-oxopentanoate + Thiamin diphosphate <=> 3-Methyl-1-hydroxybutyl-ThPP + CO2 (R07601, EC 1.2.4.4). Catalysed by 2-oxoisovalerate dehydrogenase E1 component: D1817_04550, D1817_09490.
- 3-Methyl-1-hydroxybutyl-ThPP + Enzyme N6-(lipoyl)lysine <=> [Dihydrolipoyllysine-residue (2-methylpropanoyl)transferase] S-(3-methylbutanoyl)dihydrolipoyllysine + Thiamin diphosphate (R07602, EC 1.2.4.4). Catalysed by 2-oxoisovalerate dehydrogenase E1 component: D1817_04550, D1817_09490.
- Enzyme N6-(dihydrolipoyl)lysine => Enzyme N6-(lipoyl)lysine. Enzyme N6-(dihydrolipoyl)lysine + NAD+ <=> Enzyme N6-(lipoyl)lysine + NADH + H+ (R07618, EC 1.8.1.4). Catalysed by dihydrolipoyl dehydrogenase: lpdA (D1817_07970), lpdA (D1817_10055).
- 3-Methylcrotonyl-CoA => 3-Methylglutaconyl-CoA. ATP + 3-Methylcrotonyl-CoA + HCO3- <=> ADP + Orthophosphate + 3-Methylglutaconyl-CoA (R04138, EC 6.4.1.4). Catalysed by 3-methylcrotonyl-CoA carboxylase beta subunit: D1817_08330.
- (S)-3-Hydroxy-3-methylglutaryl-CoA => Acetoacetate. (S)-3-Hydroxy-3-methylglutaryl-CoA <=> Acetyl-CoA + Acetoacetate (R01360, EC 4.1.3.4). Catalysed by hydroxymethylglutaryl-CoA lyase: D1817_12265.
- L-Leucine <=> 4-Methyl-2-oxopentanoate. L-Leucine + H2O + NAD+ <=> 4-Methyl-2-oxopentanoate + Ammonia + NADH + H+ (R01088, EC 1.4.1.9). Catalysed by leucine dehydrogenase: D1817_12305.
- 3-Methyl-2-oxobutanoic acid + Thiamin diphosphate => 2-Methyl-1-hydroxypropyl-ThPP. 3-Methyl-2-oxobutanoic acid + Thiamin diphosphate <=> 2-Methyl-1-hydroxypropyl-ThPP + CO2 (R07599, EC 1.2.4.4). Catalysed by 2-oxoisovalerate dehydrogenase E1 component: D1817_04550, D1817_09490.
- 2-Methyl-1-hydroxypropyl-ThPP + Enzyme N6-(lipoyl)lysine <=> [Dihydrolipoyllysine-residue (2-methylpropanoyl)transferase] S-(2-methylpropanoyl)dihydrolipoyllysine + Thiamin diphosphate (R07600, EC 1.2.4.4). Catalysed by 2-oxoisovalerate dehydrogenase E1 component: D1817_04550, D1817_09490.
- (S)-3-Methyl-2-oxopentanoic acid + Thiamin diphosphate => 2-Methyl-1-hydroxybutyl-ThPP. (S)-3-Methyl-2-oxopentanoic acid + Thiamin diphosphate <=> 2-Methyl-1-hydroxybutyl-ThPP + CO2 (R07603, EC 1.2.4.4). Catalysed by 2-oxoisovalerate dehydrogenase E1 component: D1817_04550, D1817_09490.
- Enzyme N6-(lipoyl)lysine + 2-Methyl-1-hydroxybutyl-ThPP => [Dihydrolipoyllysine-residue (2-methylpropanoyl)transferase] S-(2-methylbutanoyl)dihydrolipoyllysine + Thiamin diphosphate. 2-Methyl-1-hydroxybutyl-ThPP + Enzyme N6-(lipoyl)lysine <=> [Dihydrolipoyllysine-residue (2-methylpropanoyl)transferase] S-(2-methylbutanoyl)dihydrolipoyllysine + Thiamin diphosphate (R07604, EC 1.2.4.4). Catalysed by 2-oxoisovalerate dehydrogenase E1 component: D1817_04550, D1817_09490.
- 2-Methylacetoacetyl-CoA => Propanoyl-CoA + Acetyl-CoA. Propanoyl-CoA + Acetyl-CoA <=> CoA + 2-Methylacetoacetyl-CoA (R00927, EC 2.3.1.16). Catalysed by acetyl-CoA acyltransferase: D1817_07020.
- Acetyl-CoA <=> Acetoacetyl-CoA. 2 Acetyl-CoA <=> CoA + Acetoacetyl-CoA (R00238, EC 2.3.1.16, 2.3.1.9). Catalysed by acetyl-CoA C-acetyltransferase: D1817_09745; acetyl-CoA acyltransferase: D1817_07020.
- (S)-Methylmalonate semialdehyde => Methylmalonate. (S)-Methylmalonate semialdehyde + NAD+ + H2O <=> Methylmalonate + NADH + H+ (R03869, EC 1.2.1.3). Catalysed by aldehyde dehydrogenase (NAD+): D1817_08140.
- Acetoacetate <=> Acetoacetyl-CoA. Succinyl-CoA + Acetoacetate <=> Succinate + Acetoacetyl-CoA (R00410, EC 2.8.3.5). Catalysed by 3-oxoacid CoA-transferase subunit A: D1817_01165; 3-oxoacid CoA-transferase subunit B: D1817_01160.
- L-Valine <=> 3-Methyl-2-oxobutanoic acid. L-Valine + 2-Oxoglutarate <=> 3-Methyl-2-oxobutanoic acid + L-Glutamate (R01214, EC 2.6.1.42). Catalysed by branched-chain amino acid aminotransferase: D1817_04545, D1817_05565, D1817_07505, D1817_13560.
- L-Valine <=> 3-Methyl-2-oxobutanoic acid. L-Valine + H2O + NAD+ <=> 3-Methyl-2-oxobutanoic acid + Ammonia + NADH + H+ (R01434, EC 1.4.1.9). Catalysed by leucine dehydrogenase: D1817_12305.
- L-Isoleucine <=> (S)-3-Methyl-2-oxopentanoic acid. L-Isoleucine + 2-Oxoglutarate <=> (S)-3-Methyl-2-oxopentanoic acid + L-Glutamate (R02199, EC 2.6.1.42). Catalysed by branched-chain amino acid aminotransferase: D1817_04545, D1817_05565, D1817_07505, D1817_13560.
